Organism: Saccharum spontaneum
Source: MapMan bin assignment (PLAZA 5.0)

Genes assigned to this bin (5):
Sspon.02G0027250-1A, Sspon.02G0027250-2B, Sspon.02G0027250-3C, Sspon.02G0027250-4D, Sspon.06G0006680-2B

MapMan bin: Vesicle trafficking > post-Golgi trafficking > vesicle tethering > TRAPP-II complex-specific components > plant-specific component TRIPP
Identifier: 22.3.4.6.5
Parent bin: Vesicle trafficking > post-Golgi trafficking > vesicle tethering > TRAPP-II complex-specific components
